Organism: Cryobacterium lyxosi. Proteins placed by automatic annotation (unreviewed entries).

Other members. Genes: E3T27_03620 (A0A4R8ZK44)

Pathway: protein glycosylation (protein modification) in Cryobacterium lyxosi.
